A KEGG organism pathway
Organism: Thermosulfurimonas marina (Prokaryotes > Bacteria > Thermodesulfobacteriota > Thermosulfurimonas)
Projected from a reference pathway through KEGG orthologs, so not all of it need apply to this organism.

## Genes
FVE67_06925: D-alanine--D-alanine ligase [K01921; EC 6.3.2.4]
alr (FVE67_08825): alanine racemase [K01775; EC 5.1.1.1]
FVE67_02640: UDP-N-acetylmuramoyl-tripeptide--D-alanyl-D-alanine ligase [K01929; EC 6.3.2.10]
FVE67_02635: phospho-N-acetylmuramoyl-pentapeptide-transferase [K01000; EC 2.7.8.13]
murG (FVE67_02625): undecaprenyldiphospho-muramoylpentapeptide beta-N-acetylglucosaminyltransferase [K02563; EC 2.4.1.227]

Name of this pathway: Vancomycin resistance - Thermosulfurimonas marina
KEGG pathway tmai01502
Class: Human Diseases > Drug resistance: antimicrobial

Vancomycin (VCM) is a glycopeptide antibiotic agent that inhibits the synthesis of peptidolgycan in the production of bacterial cell walls. It is active in most Gram-positive bacteria and acts by binding to the D-Ala-D-Ala C-terminus of pentapeptide, thus blocking the addition of subunits to the peptidoglycan backbone. The resistance to VCM was first described among enterococci in the late 1980s in Europe. Subsequently, vancomycin-resistant enteococci (VRE) have been observed in many countries. The genes encoding resistance are carried on plasmids that can tranfer themselves from cell to cell and on tranponsons that can jump from plamids to the chromosome. Up to now, at least six resistance operon types are characterized, namely VanA, VanB, VanC, VanD, VanE and VanG. The VanA and VanB operons are detected on plasmids or in the chromosome, whereas the rest are found in the chromosome. In addition, Streptomyces, which is non-pathogenic, non-glycopeptide-producing actinomycete, also shows high-level resistance to VCM. In Streptomyces, novel genes (vanK and vanJ) are characterized with no counterparts found in the resistance clusters of pathogenic bacteria. The expression of vancomycin resistance pathway is induced by the VanS-VanR two component system, and D-Ala-D-Lac or D-Ala-D-Ser dipsipeptides are formed in place of D-Ala-D-Ala dipeptide. Thus, VCM cannot bind to pentadepsipeptide[D-Lac] or pentadepsipeptide[D-Ser]. The D-Ala-D-Lac variation shows high levels of resistance to VCM, especially in VanA type, wheras the D-Ala-D-Ser variation shows low levels of resistance. The modified pepidoglycan can interact with cross-linking enzymes (PBPs), thus cell wall is successfully formed.
